One subsystem of AGORA2 Selenomonas bovis DSM 23594, a genome-scale metabolic model of Selenomonas bovis DSM 23594, version 2.01: 30 reactions and 15 genes.

- D-Arabinose 5-phosphate + H2O + Phosphoenolpyruvate <=> 3-Deoxy-D-manno-octulosonate 8-phosphate + phosphate in the cytosol. 3-deoxy-D-manno-octulosonic-acid 8-phosphate synthease, reversible (EC 2.5.1.55), encoded by F599_RS0105815.
- H2O + 3-Deoxy-D-manno-octulosonate 8-phosphate => 3-Deoxy-D-manno-2-octulosonate + phosphate in the cytosol. 3-deoxy-manno-octulosonate-8-phosphatase (EC 3.1.3.45), encoded by F599_RS13715.
- CTP + 3-Deoxy-D-manno-2-octulosonate => CMP-3-deoxy-D-manno-octulosonate + Diphosphate in the cytosol. 3-deoxy-manno-octulosonate cytidylyltransferase (EC 2.7.7.38), encoded by F599_RS0105820.
- CMP-3-deoxy-D-manno-octulosonate + KDO-lipid IV(A) <=> CMP + H+ + KDO(2)-lipid IV(A) in the cytosol. 3-deoxy-D-manno-octulosonic acid transferase (EC 2.4.99.13), encoded by F599_RS0105825.
- Dodecanoyl-ACP (n-C12:0ACP) + KDO(2)-lipid IV(A) => acyl carrier protein + KDO(2)-lipid IV(A) with laurate in the cytosol. Endotoxin Synthesis (lauroyl transferase) (EC 2.3.1.-), encoded by F599_RS0107140 or F599_RS0105805.
- KDO(2)-lipid IV(A) with laurate + Myristoyl-ACP (n-C14:0ACP) => acyl carrier protein + KDO(2)-lipid (A) in the cytosol. Endotoxin Synthesis (myristoyl transferase) (EC 2.3.1.-), no gene assigned.
- ADP-L-glycero-D-manno-heptose + KDO(2)-lipid (A) => ADP + H+ + heptosyl-kdo2-lipidA in the cytosol. heptosyltransferase I (LPS core synthesis) (EC 2.4.1.-), encoded by F599_RS0107895.
- ADP-L-glycero-D-manno-heptose + heptosyl-kdo2-lipidA => ADP + H+ + heptosyl-heptosyl-kdo2-lipidA in the cytosol. heptosyltransferase II (LPS core synthesis) (EC 2.4.1.-), encoded by F599_RS0107890.
- ATP + heptosyl-heptosyl-kdo2-lipidA => ADP + H+ + phospho-heptosyl-heptosyl-kdo2-lipidA in the cytosol. LPS heptose kinase I (LPS core synthesis) (EC 2.7.1.166), no gene assigned.
- ADP-L-glycero-D-manno-heptose + phospho-heptosyl-heptosyl-kdo2-lipidA => ADP + H+ + heptosyl-phospho-heptosyl-heptosyl-kdo2-lipidA in the cytosol. heptosyltransferase III (LPS core synthesis) (EC 2.4.1.-), no gene assigned.
- ATP + heptosyl-phospho-heptosyl-heptosyl-kdo2-lipidA => ADP + H+ + phospho-heptosyl-phospho-heptosyl-heptosyl-kdo2-lipidA in the cytosol. LPS heptose kinase II (LPS core synthesis) (EC 2.7.1.167), no gene assigned.
- CMP-3-deoxy-D-manno-octulosonate + phospho-heptosyl-phospho-heptosyl-heptosyl-kdo2-lipidA => CMP + H+ + kdo-phospho-heptosyl-phospho-heptosyl-heptosyl-kdo2-lipidA in the cytosol. 3-deoxy-D-manno-octulosonic acid transferase III (LPS core biosynthesis) (EC 2.4.99.12), no gene assigned.
- dTDP-L-rhamnose + kdo-phospho-heptosyl-phospho-heptosyl-heptosyl-kdo2-lipidA => dTDP + H+ + inner core oligosaccharide lipid A (E coli) in the cytosol. rhamnosyltransferase I (LPS core biosynthesis) (EC 2.4.1.-), no gene assigned.
- inner core oligosaccharide lipid A (E coli) + UDPglucose => glucosyl-inner core oligosaccharide lipid A + H+ + UDP in the cytosol. glucosyltransferase I (LPS core synthesis) (EC 2.4.1.-), no gene assigned.
- glucosyl-inner core oligosaccharide lipid A + UDPglucose => galactosyl-glucosyl-inner core oligosaccharide lipid A + H+ + UDP in the cytosol. galactosyltransferase I (LPS core synthesis) (EC 2.4.1.-), no gene assigned.
- galactosyl-glucosyl-inner core oligosaccharide lipid A + UDPglucose => glucosyl-galactosyl-glucosyl-inner core oligosaccharide lipid A + H+ + UDP in the cytosol. glucosyltransferase II (LPS core synthesis) (EC 2.4.1.-), no gene assigned.
- glucosyl-galactosyl-glucosyl-inner core oligosaccharide lipid A + UDPglucose => glucosyl-glucosyl-galactosyl-glucosyl-inner core oligosaccharide lipid A + H+ + UDP in the cytosol. glucosyltransferase III (LPS core synthesis) (EC 2.4.1.-), encoded by F599_RS0107835.
- ADP-L-glycero-D-manno-heptose + glucosyl-glucosyl-galactosyl-glucosyl-inner core oligosaccharide lipid A => ADP + core oligosaccharide lipid A + H+ in the cytosol. heptosyltransferase IV (LPS core synthesis) (EC 2.4.1.56), no gene assigned.
- CMP-3-deoxy-D-manno-octulosonate + 2,3,23-Tetrakis(beta-hydroxymyristoyl)-D-glucosaminyl-1,6-beta-D-glucosamine 1,4-bisphosphate => CMP + H+ + KDO-lipid IV(A) in the cytosol. 3-deoxy-D-manno-octulosonic acid transferase (EC 2.4.99.12), encoded by F599_RS0105825.
- Sedoheptulose 7-phosphate <=> D-Glycero-D-manno-heptose 7-phosphate in the cytosol. sedoheptulose 7-phosphate isomerase (reversible) (EC 5.3.1.-), no gene assigned.
- ATP + D-Glycero-D-manno-heptose 7-phosphate => ADP + D-Glycero-D-manno-heptose 1,7-bisphosphate + H+ in the cytosol. D-glycero-D-manno-heptose 7-phosphate kinase (EC 2.7.1.167, 2.7.7.70), no gene assigned.
- D-Glycero-D-manno-heptose 1,7-bisphosphate + H2O => D-Glycero-D-manno-heptose 1-phosphate + phosphate in the cytosol. D-glycero-D-manno-heptose 1,7-bisphosphate phosphatase (EC 3.1.3.82, 3.1.3.83), encoded by F599_RS13950.
- ATP + D-Glycero-D-manno-heptose 1-phosphate + H+ => ADP-D-glycero-D-manno-heptose + Diphosphate in the cytosol. D-glycero-D-manno-hepose 1-phosphate adenyltransferase (EC 2.7.1.167, 2.7.7.70), no gene assigned.
- ADP-D-glycero-D-manno-heptose => ADP-L-glycero-D-manno-heptose in the cytosol. ADP-D-glycero-D-manno-heptose epimerase (EC 5.1.3.20), encoded by F599_RS0107880.
- dTDP-4-dehydro-6-deoxy-L-mannose(2-) + H+ + NADPH <=> dTDP-L-rhamnose + NADP+ in the cytosol. dTDP-4-dehydrorhamnose reductase, reversible (EC 1.1.1.133), encoded by F599_RS0104800.
- H2O + UDP-3-O-(3-hydroxytetradecanoyl)-N-acetylglucosamine => Acetate + UDP-3-O-(3-hydroxytetradecanoyl)-D-glucosamine in the cytosol. UDP-3-O-acetylglucosamine deacetylase (EC 3.5.1.108), encoded by F599_RS0105855.
- (R)-3-Hydroxytetradecanoyl-[acyl-carrier protein] + UDP-3-O-(3-hydroxytetradecanoyl)-D-glucosamine => acyl carrier protein + H+ + UDP-2,3-bis(3-hydroxytetradecanoyl)glucosamine in the cytosol. UDP-3-O-(3-hydroxymyristoyl)glucosamine acyltransferase (EC 2.3.1.191), encoded by F599_RS0107135.
- 2,3-Bis(3-hydroxytetradecanoyl)-beta-D-glucosaminyl 1-phosphate + UDP-2,3-bis(3-hydroxytetradecanoyl)glucosamine => H+ + Lipid A Disaccharide + UDP in the cytosol. Lipid A disaccaride synthase (EC 2.4.1.182), encoded by F599_RS0105835.
- ATP + Lipid A Disaccharide => ADP + H+ + 2,3,23-Tetrakis(beta-hydroxymyristoyl)-D-glucosaminyl-1,6-beta-D-glucosamine 1,4-bisphosphate in the cytosol. Tetraacyldisaccharide 4kinase (EC 2.7.1.130), no gene assigned.
- H2O + UDP-2,3-bis(3-hydroxytetradecanoyl)glucosamine => 2 H+ + 2,3-Bis(3-hydroxytetradecanoyl)-beta-D-glucosaminyl 1-phosphate + UMP in the cytosol. UDP-sugar hydrolase (EC 3.6.1.45), no gene assigned.

Genes: F599_RS0107880, F599_RS0105825, F599_RS0107140, F599_RS0105805, F599_RS0107835, F599_RS13950, F599_RS0107895, F599_RS0107890, F599_RS0105820, F599_RS13715, F599_RS0105815, F599_RS0105835, F599_RS0104800, F599_RS0107135, F599_RS0105855

Subsystem: Lipopolysaccharide biosynthesis